L-homocysteine biosynthesis in Epilithonimonas lactis

Class: Amino-acid biosynthesis. Proteins placed by automatic annotation (unreviewed entries).

Sub-pathway: L-homocysteine from S-adenosyl-L-homocysteine
Step 1 of 1: adenosylhomocysteinase (EC 3.13.2.1). Genes: ahcY (IO89_09595, A0A085BIA1)
  S-adenosyl-L-homocysteine + H2O = L-homocysteine + adenosine [RHEA:21708]
